One subsystem of EMBL GEMs Psychrobacter phenylpyruvicus DSM 7000 NBRC 102152, a genome-scale metabolic model of Psychrobacter phenylpyruvicus DSM 7000 NBRC 102152: 12 reactions and 13 genes.
The model file names no subsystems; reactions are grouped by the subsystem or pathway that their identifiers have in BiGG, VMH, KEGG or MetaCyc, so a group may be only a fragment of its pathway.

- L-Aspartate 4-semialdehyde + NADP+ + Phosphate ⇌ 4-Phospho-L-aspartate + H+ + NADPH in the cytosol. Aspartate-semialdehyde dehydrogenase (EC 1.2.1.11), encoded by WP_028858712.1.
- L-Aspartate + ATP ⇌ 4-Phospho-L-aspartate + ADP in the cytosol. Aspartate kinase (EC 2.7.2.4), encoded by WP_028858220.1.
- L-Allo-threonine + NADP+ ⇌ L-2-Amino-3-oxobutanoate + H+ + NADPH in the cytosol. L-allo-threonine dehydrogenase (EC 1.1.1.381), encoded by WP_028857856.1 or WP_028859584.1.
- L-Aspartate 4-semialdehyde + Pyruvate → 2,3-Dihydrodipicolinate + H+ + 2 H2O in the cytosol. Dihydrodipicolinate synthase, encoded by WP_028858609.1.
- 2,3-Dihydrodipicolinate + H+ + NADPH → NADP+ + 2,3,4,5-Tetrahydrodipicolinate in the cytosol. Dihydrodipicolinate reductase (NADPH) (EC 1.3.1.26), encoded by WP_028857725.1.
- H2O + Succinyl-CoA + 2,3,4,5-Tetrahydrodipicolinate → CoA + N-Succinyl-2-L-amino-6-oxoheptanedioate in the cytosol. Tetrahydrodipicolinate succinylase (EC 2.3.1.117), encoded by WP_028858479.1.
- 2-Oxoglutarate + N-Succinyl-LL-2,6-diaminoheptanedioate ⇌ L-Glutamate + N-Succinyl-2-L-amino-6-oxoheptanedioate in the cytosol. Succinyldiaminopimelate transaminase (EC 2.6.1.17), encoded by WP_028857934.1 or WP_081794330.1.
- ATP + L-Homoserine → ADP + H+ + O-Phospho-L-homoserine in the cytosol. Homoserine kinase (EC 2.7.1.39), no gene assigned.
- H2O + O-Phospho-L-homoserine → Phosphate + L-Threonine in the cytosol. Threonine synthase (EC 4.2.3.1), encoded by WP_028857792.1.
- H2O + N-Succinyl-LL-2,6-diaminoheptanedioate → LL-2,6-Diaminoheptanedioate + Succinate in the cytosol. Succinyl-diaminopimelate desuccinylase (EC 3.5.1.18), encoded by WP_028859918.1.
- LL-2,6-Diaminoheptanedioate ⇌ Meso-2,6-Diaminoheptanedioate in the cytosol. Diaminopimelate epimerase (EC 5.1.1.7), encoded by WP_028858319.1.
- Meso-2,6-Diaminoheptanedioate + H+ → CO2 + L-Lysine in the cytosol. Diaminopimelate decarboxylase (EC 4.1.1.20), encoded by WP_028858320.1.

Genes: WP_028858712.1, WP_028858220.1, WP_028857856.1, WP_028859584.1, WP_028858320.1, WP_028858319.1, WP_028857725.1, WP_028858609.1, WP_028859918.1, WP_028857934.1, WP_081794330.1, WP_028858479.1, WP_028857792.1

Subsystem: Threonine and Lysine Metabolism